One subsystem of AGORA2 Actinobacillus pleuropneumoniae serovar 9 str CVJ13261, a genome-scale metabolic model of Actinobacillus pleuropneumoniae serovar 9 str CVJ13261, version 2.01: 25 reactions and 17 genes.

1. oxidoreductase, EC 1.14.13.-
   2-Octaprenyl-3-methyl-6-methoxy-1,4-benzoquinone + NADPH + O2 → H2O + NADP+ + 2-Octaprenyl-3-methyl-5-hydroxy-6-methoxy-1,4-benzoquinone  (cytosol)
   Genes: 754258.3.1874_16.peg

2. 3-demethylubiquinone-9 3-o-methyltransferase, EC 2.1.1.64
   S-Adenosyl-L-methionine + 2-Octaprenyl-3-methyl-5-hydroxy-6-methoxy-1,4-benzoquinone ⇌ S-Adenosyl-L-homocysteine + Ubiquinone-8  (cytosol)
   Genes: 754258.3.311_11.peg or 754258.3.311_11.peg

3. 2-heptaprenyl-1,4-naphthoquinone methyltransferase (EC 2.1.1.163), EC 2.1.1.-
   S-Adenosyl-L-methionine + Demethylphylloquinone ⇌ S-Adenosyl-L-homocysteine + H+ + phylloquinone  (cytosol)
   Genes: APPSER9_RS06305

4. S-adenosylmethione:2-demthylmenaquinole methyltransferase (menaquinone 8), EC 2.1.1.163
   2-Demethylmenaquinol 8 + S-Adenosyl-L-methionine → S-Adenosyl-L-homocysteine + H+ + Menaquinol 8  (cytosol)

5. Chorismate pyruvate lyase, EC 4.1.3.40
   chorismate → 4-hydroxybenzoate + Pyruvate  (cytosol)
   Genes: 754258.3.1970_1.peg

6. Hydroxybenzoate octaprenyltransferase, EC 2.5.1.39
   4-hydroxybenzoate + all-trans-Octaprenyl diphosphate → 3-Octaprenyl-4-hydroxybenzoate + Diphosphate  (cytosol)
   Genes: 754258.3.888_4.peg

7. Octaprenyl-hydroxybenzoate decarboxylase, EC 4.1.1.-
   3-Octaprenyl-4-hydroxybenzoate + H+ → 2-Octaprenylphenol + CO2  (cytosol)
   Genes: 754258.3.1575_6.peg

8. R04987, EC 1.14.13.-
   2-Octaprenylphenol + H+ + NADPH + O2 → 2-Octaprenyl-6-hydroxyphenol + H2O + NADP+  (cytosol)
   Genes: 754258.3.363.peg

9. 2-octaprenyl-6-hydroxyphenol methylase, EC 2.1.1.222, 2.1.1.64
   2-Octaprenyl-6-hydroxyphenol + S-Adenosyl-L-methionine → 2-Octaprenyl-6-methoxyphenol + S-Adenosyl-L-homocysteine + H+  (cytosol)
   Genes: 754258.3.311_11.peg or 754258.3.311_11.peg

10. 2-octaprenyl-6-methoxyphenol hydroxylase, EC 1.14.13.-
   2-Octaprenyl-6-methoxyphenol + O2 → 2-Octaprenyl-6-methoxy-1,4-benzoquinone + H2O  (cytosol)
   Genes: 754258.3.359.peg

11. 2-octaprenyl-6-methoxyphenol hydroxylase (anaerobic), EC 1.14.13.-
   2-Octaprenyl-6-methoxyphenol + 2 ATP + 3 H2O + NAD+ → 2-Octaprenyl-6-methoxy-1,4-benzoquinol + 2 ADP + 3 H+ + NADH + 2 phosphate  (cytosol)

12. 2-Octaprenyl-6-methoxy-benzoquinol methylase, EC 2.1.1.201
   2-Octaprenyl-6-methoxy-1,4-benzoquinol + S-Adenosyl-L-methionine → 2-Octaprenyl-3-methyl-6-methoxy- 1,4-benzoquinol + S-Adenosyl-L-homocysteine + H+  (cytosol)

13. 2-Octaprenyl-3-methyl-6-methoxy-1,4-benzoquinol hydroxylase (anaerobic), EC 1.14.13.-
   2-Octaprenyl-3-methyl-6-methoxy- 1,4-benzoquinol + 2 ATP + 3 H2O + NAD+ → 2-Octaprenyl-3-methyl-5-hydroxy-6-methoxy-1,4-benzoquinol + 2 ADP + 3 H+ + NADH + 2 phosphate  (cytosol)

14. 3-Dimethylubiquinonol 3-methyltransferase, EC 2.1.1.64
   2-Octaprenyl-3-methyl-5-hydroxy-6-methoxy-1,4-benzoquinol + S-Adenosyl-L-methionine → S-Adenosyl-L-homocysteine + H+ + Ubiquinol-8  (cytosol)

15. 2-Octaprenylphenol hydroxylase (anaerobic)
   2-Octaprenylphenol + 2 ATP + 3 H2O + NAD+ → 2-Octaprenyl-6-hydroxyphenol + 2 ADP + 3 H+ + NADH + 2 phosphate  (cytosol)

16. isochorismate synthase, EC 5.4.99.6
   chorismate ⇌ Isochorismate  (cytosol)
   Genes: 754258.3.1158.peg

17. 2-succinyl-5-enolpyruvyl-6-hydroxy-3-cyclohexene-1-carboxylic-acid synthase, EC 2.2.1.9
   2-Oxoglutarate + H+ + Isochorismate → 2-Succinyl-5-enolpyruvyl-6-hydroxy-3-cyclohexene-1-carboxylate + CO2  (cytosol)
   Genes: 754258.3.1878.peg

18. 2-succinyl-6-hydroxy-2,4-cyclohexadiene-1-carboxylate synthase, EC 4.2.99.20
   2-Succinyl-5-enolpyruvyl-6-hydroxy-3-cyclohexene-1-carboxylate → 2-Succinyl-6-hydroxy-2,4-cyclohexadiene-1-carboxylate + Pyruvate  (cytosol)
   Genes: 754258.3.1877.peg

19. O-succinylbenzoate-CoA synthase, EC 4.2.1.-
   2-Succinyl-6-hydroxy-2,4-cyclohexadiene-1-carboxylate → H2O + o-Succinylbenzoate  (cytosol)
   Genes: 754258.3.383.peg

20. o-succinylbenzoate-CoA ligase, EC 6.2.1.26
   ATP + CoA + o-Succinylbenzoate → AMP + Diphosphate + O-Succinylbenzoyl-CoA  (cytosol)
   Genes: 754258.3.811.peg

21. 1,4-dihydroxy-2-naphthoyl-CoA synthase
   H+ + O-Succinylbenzoyl-CoA → 1,4-Dihydroxy-2-naphthoyl-CoA + H2O  (cytosol)
   Genes: APPSER9_RS09670

22. 1,4-dihydroxy-2-naphthoyl-CoA hydrolase
   1,4-Dihydroxy-2-naphthoyl-CoA + H2O → CoA + 1,4-Dihydroxy-2-naphthoate + H+  (cytosol)
   Genes: 754258.3.1561.peg

23. 1,4-dihydroxy-2-naphthoate octaprenyltransferase
   1,4-Dihydroxy-2-naphthoate + all-trans-Octaprenyl diphosphate → 2-Demethylmenaquinone 8 + CO2 + H+ + Diphosphate  (cytosol)
   Genes: 754258.3.1586.peg

24. S-adenosylmethione:2-demthylmenaquinone methyltransferase (menaquinone 8)
   2-Demethylmenaquinone 8 + S-Adenosyl-L-methionine → S-Adenosyl-L-homocysteine + H+ + Menaquinone 8  (cytosol)
   Genes: APPSER9_RS06305

25. naphthoate synthase, EC 4.1.3.36
   O-Succinylbenzoyl-CoA → CoA + 1,4-Dihydroxy-2-naphthoate  (cytosol)
   Genes: 754258.3.1953.peg

Genes: 754258.3.1874_16.peg, 754258.3.359.peg, APPSER9_RS06305, 754258.3.1970_1.peg, 754258.3.1586.peg, APPSER9_RS09670, 754258.3.311_11.peg, 754258.3.888_4.peg, 754258.3.1158.peg, 754258.3.1561.peg, 754258.3.363.peg, 754258.3.1953.peg, 754258.3.1575_6.peg, 754258.3.1878.peg, 754258.3.1877.peg, 754258.3.811.peg, 754258.3.383.peg

Subsystem: Ubiquinone and other terpenoid-quinone biosynthesis